O-Antigen nucleotide sugar biosynthesis - Papilio polytes (common Mormon)
KEGG pathway ppot00541
Organism: Papilio polytes (common Mormon) (Eukaryotes > Animals > Insects > Lepidoptera)
Genes are placed on KEGG's reference pathway by orthology. The organism may not use every step.
Class: Metabolism > Glycan biosynthesis and metabolism

[GDP-L-Fuc biosynthesis, GDP-Man => GDP-L-Fuc (module M01016, complete in this genome)]
1. GDP-mannose => GDP-4-dehydro-6-deoxy-D-mannose. GDP-mannose <=> GDP-4-dehydro-6-deoxy-D-mannose + H2O (R00888, EC 4.2.1.47). Catalysed by GDPmannose 4,6-dehydratase: Gmd (106101619).
2. GDP-4-dehydro-6-deoxy-D-mannose => GDP-L-fucose. GDP-L-fucose + NADP+ <=> GDP-4-dehydro-6-deoxy-D-mannose + NADPH + H+ (R05692, EC 1.1.1.271). Catalysed by GDP-L-fucose synthase: Gmer (106106209).

[Further reactions]
* UDP-glucose => UDP-glucuronate. UDP-glucose + H2O + 2 NAD+ <=> UDP-glucuronate + 2 NADH + 2 H+ (R00286, EC 1.1.1.22). Catalysed by UDPglucose 6-dehydrogenase: sgl (106101258).
* N-Acetyl-D-mannosamine 6-phosphate <=> N-Acetylneuraminate 9-phosphate. N-Acetylneuraminate 9-phosphate + Orthophosphate <=> N-Acetyl-D-mannosamine 6-phosphate + Phosphoenolpyruvate + H2O (R04435, EC 2.5.1.56, 2.5.1.57). Catalysed by sialic acid synthase: 106100777, 106100789.
* N-Acetylneuraminate <=> CMP-N-acetylneuraminate. CTP + N-Acetylneuraminate <=> Diphosphate + CMP-N-acetylneuraminate (R01117, EC 2.7.7.43). Catalysed by N-acylneuraminate/3-deoxy-D-glycero-D-galacto-nononate cytidylyltransferase: Csas (106107405).
* D-Mannose 6-phosphate => 3-Deoxy-D-glycero-D-galacto-non-2-ulopyranosonate 9-phosphate. Phosphoenolpyruvate + D-Mannose 6-phosphate + H2O <=> 3-Deoxy-D-glycero-D-galacto-non-2-ulopyranosonate 9-phosphate + Orthophosphate (R11439, EC 2.5.1.132). Catalysed by sialic acid synthase: 106100777, 106100789.
* 3-Deoxy-D-glycero-D-galacto-non-2-ulopyranosonate => CMP-3-deoxy-D-glycero-D-galacto-non-2-ulopyranosonate. CTP + 3-Deoxy-D-glycero-D-galacto-non-2-ulopyranosonate <=> Diphosphate + CMP-3-deoxy-D-glycero-D-galacto-non-2-ulopyranosonate (R11441, EC 2.7.7.92). Catalysed by N-acylneuraminate/3-deoxy-D-glycero-D-galacto-nononate cytidylyltransferase: Csas.
* D-Mannose 1-phosphate <=> GDP-mannose. GTP + D-Mannose 1-phosphate <=> Diphosphate + GDP-mannose (R00885, EC 2.7.7.13). Catalysed by mannose-1-phosphate guanylyltransferase: Gmppa (106103110), Gmppb (106104313).
* N-Glycoloyl-neuraminate <=> CMP-N-glycoloylneuraminate. CTP + N-Glycoloyl-neuraminate <=> Diphosphate + CMP-N-glycoloylneuraminate (R04215, EC 2.7.7.43). Catalysed by N-acylneuraminate/3-deoxy-D-glycero-D-galacto-nononate cytidylyltransferase: Csas.
* Ferricytochrome b5 => Ferrocytochrome b5. NADH + 2 Ferricytochrome b5 <=> NAD+ + 2 Ferrocytochrome b5 + H+ (R00100, EC 1.6.2.2). Catalysed by cytochrome-b5 reductase: 106100206, 106100442, 106110761, 106110866.
* N-Acetylneuraminate => N-Acetyl-D-mannosamine. N-Acetylneuraminate <=> N-Acetyl-D-mannosamine + Pyruvate (R01811, EC 4.1.3.3). Catalysed by N-acetylneuraminate lyase: 106100959.
* D-Glucose 1-phosphate <=> UDP-glucose. UTP + D-Glucose 1-phosphate <=> Diphosphate + UDP-glucose (R00289, EC 2.7.7.9). Catalysed by UTP--glucose-1-phosphate uridylyltransferase: UGP (106110167).
* N-Acetyl-alpha-D-glucosamine 1-phosphate => UDP-N-acetyl-alpha-D-glucosamine. UTP + N-Acetyl-alpha-D-glucosamine 1-phosphate <=> Diphosphate + UDP-N-acetyl-alpha-D-glucosamine (R00416, EC 2.7.7.23). Catalysed by UDP-N-acetylglucosamine/UDP-N-acetylgalactosamine diphosphorylase: mmy (106103937).

[Modules complete in this genome]
* GDP-L-Fuc biosynthesis, GDP-Man => GDP-L-Fuc (M01016)
